# Alanine, aspartate and glutamate metabolism - Actinomyces howellii
KEGG pathway ahw00250
Organism: Actinomyces howellii (Prokaryotes > Bacteria > Actinomycetota > Actinomyces)
The steps and any description are KEGG's general ones. This genome's genes are matched to them by orthology.
Class: Metabolism > Amino acid metabolism

Reactions:
- Succinate semialdehyde => Succinate. Succinate semialdehyde + NAD+ + H2O <=> Succinate + NADH + H+ (R00713, EC 1.2.1.16). Catalysed by succinate-semialdehyde dehydrogenase / glutarate-semialdehyde dehydrogenase: gabD (NCTC11636_00343).
- Succinate semialdehyde => Succinate. Succinate semialdehyde + NADP+ + H2O <=> Succinate + NADPH + H+ (R00714, EC 1.2.1.16, 1.2.1.79). Catalysed by succinate-semialdehyde dehydrogenase / glutarate-semialdehyde dehydrogenase: gabD.
- L-Glutamate <=> Ammonia + 2-Oxoglutarate. L-Glutamate + NADP+ + H2O <=> 2-Oxoglutarate + Ammonia + NADPH + H+ (R00248, EC 1.4.1.13, 1.4.1.4). Catalysed by glutamate dehydrogenase (NADP+): gdhA (NCTC11636_01394); glutamate synthase (NADPH) large chain: gltB (NCTC11636_00452); glutamate synthase (NADPH) small chain: gltD (NCTC11636_00451).
- L-Glutamine + 2-Oxoglutarate => L-Glutamate. 2 L-Glutamate + NADP+ <=> L-Glutamine + 2-Oxoglutarate + NADPH + H+ (R00114, EC 1.4.1.13). Catalysed by glutamate synthase (NADPH) large chain: gltB; glutamate synthase (NADPH) small chain: gltD.
- L-Glutamate => L-Glutamine. ATP + L-Glutamate + Ammonia <=> ADP + Orthophosphate + L-Glutamine (R00253, EC 6.3.1.2). Catalysed by glutamine synthetase: glnA (NCTC11636_00227), glnA1 (NCTC11636_00233).
- L-Glutamine => Ammonia + L-Glutamate. L-Glutamine + H2O <=> L-Glutamate + Ammonia (R00256, EC 3.5.1.2, 6.3.5.5). Catalysed by carbamoyl-phosphate synthase large subunit: carB (NCTC11636_00318); carbamoyl-phosphate synthase small subunit: carA (NCTC11636_00317); phosphoribosylformylglycinamidine synthase subunit PurQ / glutaminase: purQ (NCTC11636_01421).
- L-Glutamine => Carbamoyl phosphate. 2 ATP + L-Glutamine + HCO3- + H2O <=> 2 ADP + Orthophosphate + L-Glutamate + Carbamoyl phosphate (R00575, EC 6.3.5.5). Catalysed by carbamoyl-phosphate synthase large subunit: carB; carbamoyl-phosphate synthase small subunit: carA.
- L-Glutamine => D-Glucosamine 6-phosphate. L-Glutamine + D-Fructose 6-phosphate <=> L-Glutamate + D-Glucosamine 6-phosphate (R00768, EC 2.6.1.16). Catalysed by glutamine---fructose-6-phosphate transaminase (isomerizing): glmS_2 (NCTC11636_01079).
- L-Glutamine => 5-Phosphoribosylamine. 5-Phosphoribosylamine + Diphosphate + L-Glutamate <=> L-Glutamine + 5-Phospho-alpha-D-ribose 1-diphosphate + H2O (R01072, EC 2.4.2.14). Catalysed by amidophosphoribosyltransferase: purF (NCTC11636_01387).
- (S)-1-Pyrroline-5-carboxylate <=> L-Glutamate. (S)-1-Pyrroline-5-carboxylate + NAD+ + 2 H2O <=> L-Glutamate + NADH + H+ (R00707, EC 1.2.1.88). Catalysed by RHH-type transcriptional regulator, proline utilization regulon repressor / proline dehydrogenase / delta 1-pyrroline-5-carboxylate dehydrogenase: putA (NCTC11636_00577).
- (S)-1-Pyrroline-5-carboxylate <=> L-Glutamate. (S)-1-Pyrroline-5-carboxylate + NADP+ + 2 H2O <=> L-Glutamate + NADPH + H+ (R00708, EC 1.2.1.88). Catalysed by RHH-type transcriptional regulator, proline utilization regulon repressor / proline dehydrogenase / delta 1-pyrroline-5-carboxylate dehydrogenase: putA.
- Pyruvate => L-Alanine. L-Alanine + NAD+ + H2O <=> Pyruvate + Ammonia + NADH + H+ (R00396, EC 1.4.1.1). Catalysed by alanine dehydrogenase: ald (NCTC11636_02312).
- L-Aspartate <=> Oxaloacetate. L-Aspartate + 2-Oxoglutarate <=> Oxaloacetate + L-Glutamate (R00355, EC 2.6.1.1). Catalysed by aspartate aminotransferase: NCTC11636_01157.
- L-Asparagine => L-Aspartate. L-Asparagine + H2O <=> L-Aspartate + Ammonia (R00485, EC 3.5.1.1). Catalysed by L-asparaginase: ansA (NCTC11636_01941).
- L-Aspartate => Fumarate. L-Aspartate <=> Fumarate + Ammonia (R00490, EC 4.3.1.1). Catalysed by aspartate ammonia-lyase: aspA (NCTC11636_00193).
- L-Aspartate => N6-(1,2-Dicarboxyethyl)-AMP. GTP + IMP + L-Aspartate <=> GDP + Orthophosphate + N6-(1,2-Dicarboxyethyl)-AMP (R01135, EC 6.3.4.4). Catalysed by adenylosuccinate synthase: purA (NCTC11636_01434).
- N6-(1,2-Dicarboxyethyl)-AMP => Fumarate. N6-(1,2-Dicarboxyethyl)-AMP <=> Fumarate + AMP (R01083, EC 4.3.2.2). Catalysed by adenylosuccinate lyase: purB (NCTC11636_01625).
- L-Aspartate => N-Carbamoyl-L-aspartate. Carbamoyl phosphate + L-Aspartate <=> Orthophosphate + N-Carbamoyl-L-aspartate (R01397, EC 2.1.3.2). Catalysed by aspartate carbamoyltransferase catalytic subunit: pyrB (NCTC11636_00315).
- L-Aspartate => N-(L-Arginino)succinate. ATP + L-Citrulline + L-Aspartate <=> AMP + Diphosphate + N-(L-Arginino)succinate (R01954, EC 6.3.4.5). Catalysed by argininosuccinate synthase: argG (NCTC11636_00666).
- N-(L-Arginino)succinate => Fumarate. N-(L-Arginino)succinate <=> Fumarate + L-Arginine (R01086, EC 4.3.2.1). Catalysed by argininosuccinate lyase: argH (NCTC11636_00663).
